Biosynthesis of vancomycin group antibiotics in Hydra magnipapillata
Subsystem of Path2Models BMID000000142018, a genome-scale metabolic model of Hydra magnipapillata. It holds 1 reaction and 1 gene.
The model assigns no subsystems; reactions are grouped by the KEGG pathway of their KEGG reaction, so a group may be only a fragment of its pathway. Arrows are two-way because the pipeline did not curate directions.

1. dTDPglucose 4,6-hydro-lyase (MNXR5009_i), EC 4.2.1.46
   H2O + dTDP-4-dehydro-6-deoxy-alpha-D-glucose ⇌ dTDP-alpha-D-glucose  (intracellular)
   Genes: 100210751